Carbohydrate-active enzymes of one genome, by CAZy family (locus or protein name [GenBank protein]).
Glycoside Hydrolases (GH) in 82 proteins; GlycosylTransferases (GT) in 45 proteins; Polysaccharide Lyases (PL) in 7 proteins; Carbohydrate Esterases (CE) in 5 proteins; Auxiliary Activitys (AA) in 1 proteins; Carbohydrate-Binding Modules (CBM) in 20 proteins

GH1
  ACHQI7_05965 [XKA66465.1]
  ACHQI7_08520 [XKA66927.1]
  ACHQI7_04900 [XKA66262.1]
  ACHQI7_12035 [XKA67558.1]
  ACHQI7_17825 [XKA63680.1]
  ACHQI7_04280 (BglA) [XKA66153.1]
  ACHQI7_07070 [XKA66663.1]
  ACHQI7_05880 [XKA66448.1]
  ACHQI7_19655 [XKA64015.1]
GH2
  ACHQI7_03215 (EbgA) [XKA65957.1]
  ACHQI7_14610 [XKA63087.1]
GH3
  ACHQI7_10655 [XKA67307.1]
  ACHQI7_15460 [XKA63237.1]
  ACHQI7_08560 (BglX) [XKA66935.1]
  ACHQI7_16210 (NagZ) (fragment) [XKA68003.1]
GH4
  ACHQI7_24105 [XKA64830.1]
  ACHQI7_00100 [XKA65376.1]
  ACHQI7_00455 [XKA65440.1]
  ACHQI7_24755 [XKA64950.1]
  ACHQI7_15595 [XKA63264.1]
  ACHQI7_09315 [XKA67076.1]
GH5+CBM35
  ACHQI7_05875 [XKA67892.1]
GH8
  ACHQI7_01140 (BcsZ) [XKA65571.1]
  ACHQI7_01085 [XKA65560.1]
GH13
  ACHQI7_09975 (AmyA) [XKA67189.1]
  ACHQI7_24095 (TreC) [XKA64828.1]
  ACHQI7_00865 [XKA65519.1]
  ACHQI7_13670 (TreY) [XKA62908.1]
  ACHQI7_11755 [XKA67506.1]
GH18
  ACHQI7_15815 [XKA63307.1]
GH18+CBM5
  ACHQI7_19150 [XKA63917.1]
  ACHQI7_22765 [XKA64594.1]
GH19+CBM73
  ACHQI7_21690 [XKA64388.1]
GH23
  ACHQI7_06760 (MltF) [XKA66603.1]
  ACHQI7_25015 [XKA65000.1]
  ACHQI7_22915 (SltY) [XKA64623.1]
  ACHQI7_03895 (MltC) [XKA66079.1]
  ACHQI7_10635 (EmtA) [XKA67303.1]
GH23+CBM50+CBM50
  ACHQI7_21545 (MltD) [XKA64367.1]
GH24
  ACHQI7_01200 [XKA65582.1]
GH28
  ACHQI7_19830 [XKA64048.1]
  ACHQI7_21030 [XKA64276.1]
GH31
  ACHQI7_00445 (YicI) [XKA65438.1]
  ACHQI7_17800 [XKA63675.1]
GH32
  ACHQI7_19640 [XKA64012.1]
  ACHQI7_04815 [XKA66248.1]
GH33
  ACHQI7_14460 [XKA63058.1]
GH36
  ACHQI7_26515 [XKA65260.1]
GH37
  ACHQI7_10640 [XKA67304.1]
  ACHQI7_01210 [XKA65584.1]
GH39
  ACHQI7_08995 [XKA67015.1]
GH42
  ACHQI7_20250 [XKA64127.1]
GH43
  ACHQI7_22170 [XKA64479.1]
GH43+CBM91
  ACHQI7_03120 [XKA65941.1]
  ACHQI7_03590 [XKA66027.1]
  ACHQI7_14950 [XKA63147.1]
GH53
  ACHQI7_20255 [XKA64128.1]
GH63
  ACHQI7_03190 (YgjK) [XKA65953.1]
GH77
  ACHQI7_01740 (MalQ) [XKA65684.1]
GH78
  ACHQI7_13180 [XKA67772.1]
GH88
  ACHQI7_26595 [XKA65276.1]
GH91
  ACHQI7_26485 [XKA65254.1]
GH102
  ACHQI7_05255 (MltA) [XKA66329.1]
GH103
  ACHQI7_06050 (MltB) [XKA66482.1]
GH105
  ACHQI7_10135 [XKA67213.1]
GH108
  ACHQI7_14730 [XKA63109.1]
  ACHQI7_22775 [XKA64596.1]
GH127
  ACHQI7_07690 [XKA66771.1]
GH186
  ACHQI7_16460 (MdoG) [XKA63425.1]
  ACHQI7_12885 [XKA67718.1]
GHnc
  ACHQI7_27700 [XKA68251.1]
  ACHQI7_09715 [XKA67933.1]
  ACHQI7_15075 [XKA63171.1]
  ACHQI7_00870 [XKA65520.1]
GT2
  ACHQI7_00665 [XKA65481.1]
  ACHQI7_00655 [XKA65479.1]
  ACHQI7_01130 (BcsA) [XKA65569.1]
  ACHQI7_16455 (MdoH) [XKA63424.1]
  ACHQI7_00730 [XKA65494.1]
  ACHQI7_09020 [XKA67020.1]
  ACHQI7_21385 [XKA64338.1]
  ACHQI7_01065 (BcsA) [XKA65557.1]
  ACHQI7_01425 (ArnC) [XKA65623.1]
GT4
  ACHQI7_00675 [XKA65483.1]
  ACHQI7_08990 [XKA67014.1]
  ACHQI7_09105 [XKA67037.1]
  ACHQI7_08980 [XKA67012.1]
  ACHQI7_09110 [XKA67038.1]
  ACHQI7_21395 [XKA64340.1]
  ACHQI7_09010 [XKA67018.1]
  ACHQI7_17040 [XKA63529.1]
  ACHQI7_00670 [XKA65482.1]
  ACHQI7_21390 [XKA64339.1]
GT4+GT4+GT4
  ACHQI7_09100 [XKA67036.1]
GT5
  ACHQI7_01685 (GlgA) [XKA65673.1]
GT9
  ACHQI7_00710 (RfaF) [XKA65490.1]
  ACHQI7_00690 [XKA65486.1]
  ACHQI7_15865 [XKA68000.1]
  ACHQI7_00705 (RfaC) [XKA65489.1]
  ACHQI7_00680 (RfaQ) [XKA65484.1]
GT19
  ACHQI7_21710 (LpxB) [XKA64392.1]
GT20
  ACHQI7_10120 (OtsA) [XKA67210.1]
GT26
  ACHQI7_25960 (WecG) [XKA65162.1]
GT28
  ACHQI7_22270 (MurG) [XKA64499.1]
GT30
  ACHQI7_00660 (WaaA) [XKA65480.1]
GT35
  ACHQI7_01735 (MalP) [XKA65683.1]
  ACHQI7_01690 (GlgP) [XKA65674.1]
GT51
  ACHQI7_21875 (MrcB) [XKA64423.1]
  ACHQI7_02575 (MtgA) [XKA65840.1]
  ACHQI7_01775 (MrcA) [XKA65690.1]
  ACHQI7_06925 (PbpC) [XKA66635.1]
GT56
  ACHQI7_25970 [XKA65164.1]
GT73
  ACHQI7_00700 [XKA65488.1]
GT83
  ACHQI7_01440 (ArnT) [XKA65626.1]
GT84+GH189+GH94
  ACHQI7_23795 [XKA64775.1]
GT119
  ACHQI7_18855 (MrdB) [XKA63863.1]
  ACHQI7_22275 (FtsW) [XKA64500.1]
GT120
  ACHQI7_25965 (WzyE) [XKA65163.1]
GT121
  ACHQI7_00695 [XKA65487.1]
PL2
  ACHQI7_16770 [XKA63481.1]
PL9
  ACHQI7_26895 [XKA65329.1]
PL17
  ACHQI7_10495 [XKA67282.1]
PL22
  ACHQI7_04790 [XKA66243.1]
  ACHQI7_04825 [XKA67884.1]
PL38
  ACHQI7_10525 [XKA67944.1]
  ACHQI7_10500 [XKA67283.1]
CE4
  ACHQI7_16830 (PuuE) [XKA63492.1]
CE8
  ACHQI7_18120 [XKA63733.1]
  ACHQI7_13025 [XKA67744.1]
CE9
  ACHQI7_18695 (NagA) [XKA63839.1]
CE11
  ACHQI7_22240 (LpxC) [XKA64493.1]
AA10+CBM73
  ACHQI7_24065 (GbpA) [XKA64823.1]
CBM34+GH13
  ACHQI7_20795 (MalZ) [XKA68045.1]
CBM41+CBM48+GH13
  ACHQI7_21890 (PulA) [XKA64426.1]
CBM48+GH13
  ACHQI7_13665 (TreZ) [XKA62907.1]
  ACHQI7_01675 (GlgX) [XKA65671.1]
  ACHQI7_01670 (GlgB) [XKA65670.1]
  ACHQI7_13675 (GlgX) [XKA62909.1]
CBM50
  ACHQI7_05580 (NlpD) [XKA66393.1]
  ACHQI7_10230 (MepM) [XKA67232.1]
  ACHQI7_04370 (ActS) [XKA66169.1]
  ACHQI7_16935 (LysM) [XKA63510.1]

The entry described above is Klebsiella oxytoca RDPC1.